Yersinia pestis CO92: enzymatic reactions outside pathways, EC 1.18

Source: YPES214092Cyc

Reactions:
- an oxidized flavodoxin + NADPH + H+ <=> a reduced flavodoxin + NADP+ (EC 1.18.1.2; FLAVONADPREDUCT-RXN)
   enzyme: ferredoxin-NADP reductase, encoded by fpr (YPO0088)
- 2 reduced ferredoxin [iron-sulfur] cluster + NADP+ + H+ <=> 2 oxidized ferredoxin [iron-sulfur] cluster + NADPH (EC 1.18.1.2; 1.18.1.2-RXN)
   enzyme: ferredoxin-NADP reductase, encoded by fpr (YPO0088)
